Thiamine diphosphate biosynthesis in Nocardia tenerifensis

Class: Cofactor biosynthesis. Proteins placed by automatic annotation (unreviewed entries).

Sub-pathway: 4-amino-2-methyl-5-diphosphomethylpyrimidine from 5-amino-1-(5-phospho-D-ribosyl)imidazole
Step 2 of 3: hydroxymethylpyrimidine kinase (EC 2.7.1.49); phosphooxymethylpyrimidine kinase (EC 2.7.4.7). Genes: DFR70_104272 (A0A318K2Y0)
  4-amino-5-hydroxymethyl-2-methylpyrimidine + ATP = 4-amino-2-methyl-5-(phosphooxymethyl)pyrimidine + ADP + H(+) [RHEA:23096]
  4-amino-2-methyl-5-(phosphooxymethyl)pyrimidine + ATP = 4-amino-2-methyl-5-(diphosphooxymethyl)pyrimidine + ADP [RHEA:19893]

Sub-pathway: thiamine phosphate from 4-amino-2-methyl-5-diphosphomethylpyrimidine and 4-methyl-5-(2-phosphoethyl)-thiazole
Step 1 of 1: thiamine phosphate synthase (EC 2.5.1.3). Genes: thiE (DFR70_104294, A0A318K6E5)
  2-[(2R,5Z)-2-carboxy-4-methylthiazol-5(2H)-ylidene]ethyl phosphate + 4-amino-2-methyl-5-(diphosphooxymethyl)pyrimidine + 2 H(+) = thiamine phosphate + CO2 + diphosphate [RHEA:47844]
  2-(2-carboxy-4-methylthiazol-5-yl)ethyl phosphate + 4-amino-2-methyl-5-(diphosphooxymethyl)pyrimidine + 2 H(+) = thiamine phosphate + CO2 + diphosphate [RHEA:47848]
  4-methyl-5-(2-phosphooxyethyl)-thiazole + 4-amino-2-methyl-5-(diphosphooxymethyl)pyrimidine + H(+) = thiamine phosphate + diphosphate [RHEA:22328]

Sub-pathway: thiamine diphosphate from thiamine phosphate
Step 1 of 1: thiamine-phosphate kinase (EC 2.7.4.16). Genes: thiL (DFR70_101932, A0A318KAX5), thiL (DFR70_105314, A0A318KDT2)
  thiamine phosphate + ATP = thiamine diphosphate + ADP [RHEA:15913]

Not placed at a step:
Member: glycine oxidase (EC 1.4.3.19). Genes: DFR70_104293 (A0A318K1S9)
  glycine + O2 + H2O = glyoxylate + H2O2 + NH4(+) [RHEA:11532]
Member: phosphomethylpyrimidine synthase (EC 4.1.99.17). Genes: thiC (DFR70_104255, A0A318KF18)
  5-amino-1-(5-phospho-beta-D-ribosyl)imidazole + S-adenosyl-L-methionine = 4-amino-2-methyl-5-(phosphooxymethyl)pyrimidine + CO + 5'-deoxyadenosine + formate + L-methionine + 3 H(+) [RHEA:24840]
Member: thiazole synthase (EC 2.8.1.10). Genes: thiG (DFR70_104291, A0A318K2F7)
  [ThiS sulfur-carrier protein]-C-terminal-Gly-aminoethanethioate + 2-iminoacetate + 1-deoxy-D-xylulose 5-phosphate = [ThiS sulfur-carrier protein]-C-terminal Gly-Gly + 2-[(2R,5Z)-2-carboxy-4-methylthiazol-5(2H)-ylidene]ethyl phosphate + 2 H2O + H(+) [RHEA:26297]
